Choline biosynthesis I

Organism: Arabidopsis halleri
Source: Plant Reactome R-AHA-1119556; GO: choline biosynthetic process (GO:0042425)

Inferred computationally, by protein orthology, from the curated rice pathway; names of forms and residue numbers follow that pathway's proteins.

Part of: Fatty acid and lipid metabolism

Steps in order:

Reaction 1: L-serine->ethanolamine+CO2
Inputs: L-Ser
Outputs: ETA + CO2
Takes place in: cytosol
Catalysed by: g23507, carboxy-lyase activity (EC 4.1.1)
Where:
  L-Ser = L-serine zwitterion
  ETA = ethanolaminium(1+)
Next: step 2

Reaction 2: ethanolamine+ATP->phosphoryl-ethanolamine+ADP
Inputs: ETA + ATP
Outputs: PETA + ADP
Takes place in: cytosol
Catalysed by: Ethanolamine kinase, ethanolamine kinase activity (EC 2.7.1.82)
Where:
  PETA = O-phosphoethanolamine
  Ethanolamine kinase = any of Homologues of Ethanolamine kinase, g29776
  Homologues of Ethanolamine kinase = any of g18579, g00973, g03914
Next: step 3

Reaction 3: phosphoryl-ethanolamine+SAM->N-methylethanolamine phosphate+SAH
Inputs: PETA + AdoMet
Outputs: N-methylethanolamine phosphate + AdoHcy
Takes place in: cytosol
Where:
  AdoMet = S-adenosyl-L-methionine zwitterion
  AdoHcy = S-adenosyl-L-homocysteine zwitterion
Next: step 4

Reaction 4: N-methylethanolamine phosphate+SAM->N-dimethylethanolamine phosphate+SAH
Inputs: N-methylethanolamine phosphate + AdoMet
Outputs: N,N-dimethylethanolamine phosphate + AdoHcy
Takes place in: cytosol
Catalysed by: Homologues of Phosphoethanolamine N-methyltransferase, phosphoethanolamine N-methyltransferase activity (EC 2.1.1.103)
Where:
  Homologues of Phosphoethanolamine N-methyltransferase = any of g16104, g17406
Next: step 5

Reaction 5: N-dimethylethanolamine phosphate+SAM->phosphoryl-choline+SAH
Inputs: N,N-dimethylethanolamine phosphate + AdoMet
Outputs: ChoP + AdoHcy
Takes place in: cytosol
Where:
  ChoP = phosphocholine

Members (7): g00973, g03914, g16104, g17406, g18579, g23507, g29776